phosphatidylserine and phosphatidylethanolamine biosynthesis I

Organism: Rosa chinensis
Source: RchinensisCyc enzyme list, placed on PMN pathways by enzyme name (computationally predicted pathway/genome database)

Reactions in order:
1. a CDP-diacylglycerol + L-serine => CMP + a phosphatidylserine + H+ (EC 2.7.8.8; PHOSPHASERSYN-RXN)
   enzyme: phosphatidylserine synthase, encoded by RcHm_v2.0_Chr4g0434061
2. a phosphatidylserine + H+ => a phosphatidylethanolamine + CO2 (EC 4.1.1.65; PHOSPHASERDECARB-RXN)
   enzyme: phosphatidylserine decarboxylase, encoded by RcHm_v2.0_Chr7g0225351, RcHm_v2.0_Chr7g0203641, RcHm_v2.0_Chr7g0203671

Genes (4): RcHm_v2.0_Chr4g0434061, RcHm_v2.0_Chr7g0225351, RcHm_v2.0_Chr7g0203641, RcHm_v2.0_Chr7g0203671

Identifier: PWY-5669
Pathway class: Phosphatidylethanolamine Biosynthesis; Phosphatidylserine Biosynthesis
Linked pathways: glycerone phosphate -> glycolysis I (from glucose 6-phosphate); a CDP-diacylglycerol -> CDP-diacylglycerol biosynthesis I
Evidence in the reference record: experimental

Summary (from the reference record of this pathway):
Phospholipids are the major structural components of biological membranes in plants, animals, and yeasts. In plants, phospholipids predominate extra-chloroplast membranes including the plasma membrane, mitochondria membrane, endoplasmic reticulum, and microsomal membrane, with phosphatidylcholine and phosphatidylethanolamine being the major constituents. Phospholipids are mostly synthesized in the endoplasmic reticulum membrane. Once synthesized, they are transported to other phospholipid containing membranes. There are at least three different pathways contribute to phosphatidylethanolamine biosynthesis, the decarboxylation pathway (depicted here), the phosphoethanolamine transfer pathway (phosphatidylethanolamine biosynthesis II), and the base (head group) exchange reaction (an L-1-phosphatidylethanolamine + L-serine → a 3-O-sn-phosphatidyl-L-serine + ethanolamine). The phosphoethanolamine transfer pathway (phosphatidylethanolamine biosynthesis II) is believed to be the major pathway in phosphatidylserine biosynthesis.
